# ENSCJAG00000013282
Organism: Callithrix jacchus

Receptors in cell-cell communication lists:
1. F2RL1: listed by ConnectomeDB2025; inferred from the human pair; PMID 9020112